A KEGG organism pathway
Organism: Thiomicrospira sp. S5 (Prokaryotes > Bacteria > other Gammaproteobacteria > Thiomicrospira)
Genes are placed on KEGG's reference pathway by orthology. The organism may not use every step.

[Reactions]
* L-Selenocysteine => L-Alanine + Hydrogen selenide. L-Selenocysteine + Reduced acceptor <=> Hydrogen selenide + L-Alanine + Acceptor (R03599, EC 4.4.1.16). Catalysed by cysteine desulfurase / selenocysteine lyase: AYJ59_10245.
* Selenate => Adenylyl selenate. ATP + Selenate <=> Diphosphate + Adenylyl selenate (R04929, EC 2.7.7.4). Catalysed by sulfate adenylyltransferase subunit 1: AYJ59_01480; sulfate adenylyltransferase subunit 2: AYJ59_01475.
* L-Selenocystathionine => Selenohomocysteine. L-Selenocystathionine + H2O <=> Selenohomocysteine + Ammonia + Pyruvate (R04941, EC 4.4.1.13). Catalysed by cysteine-S-conjugate beta-lyase: AYJ59_05600.
* Selenohomocysteine => L-Selenomethionine. Selenohomocysteine + 5-Methyltetrahydropteroyltri-L-glutamate <=> L-Selenomethionine + Tetrahydropteroyltri-L-glutamate (R09365, EC 2.1.1.13, 2.1.1.14). Catalysed by 5-methyltetrahydrofolate--homocysteine methyltransferase: AYJ59_12420; 5-methyltetrahydropteroyltriglutamate--homocysteine methyltransferase: AYJ59_00810.
* L-Selenomethionine => Selenomethionyl-tRNA(Met). ATP + L-Selenomethionine + tRNA(Met) <=> AMP + Diphosphate + Selenomethionyl-tRNA(Met) (R04773, EC 6.1.1.10). Catalysed by methionyl-tRNA synthetase: metG (AYJ59_08085).
* Selenite => Hydrogen selenide. Hydrogen selenide + 3 NADP+ + 3 H2O <=> Selenite + 3 NADPH + 5 H+ (R03596, EC 1.8.1.9). Catalysed by thioredoxin reductase (NADPH): AYJ59_09520.
* Methylselenic acid => Methaneselenol. 2 NADPH + 2 H+ + Methylselenic acid <=> 2 NADP+ + 2 H2O + Methaneselenol (R09372, EC 1.8.1.9). Catalysed by thioredoxin reductase (NADPH): AYJ59_09520.

Name of this pathway: Selenocompound metabolism - Thiomicrospira sp. S5
KEGG pathway thio00450
Class: Metabolism > Metabolism of other amino acids
